Acetyl-CoA biosynthesis in [Clostridium] symbiosum WAL-14163

Class: Metabolic intermediate biosynthesis. Proteins placed by automatic annotation (unreviewed entries).

Sub-pathway: acetyl-CoA from acetate
Step 1 of 2: acetate kinase (EC 2.7.2.1). Genes: ackA (HMPREF9474_01358, E7GKB3)
  acetate + ATP = acetyl phosphate + ADP [RHEA:11352]
